Glycerol degradation via glycerol kinase pathway in Gemmobacter lutimaris

Class: Polyol metabolism. Proteins placed by automatic annotation (unreviewed entries).

Sub-pathway: sn-glycerol 3-phosphate from glycerol
Step 1 of 1: glycerol kinase (EC 2.7.1.30). Genes: glpK (D2N39_14650, A0A398BRW4)
  glycerol + ATP = sn-glycerol 3-phosphate + ADP + H(+) [RHEA:21644]
